D-ribose degradation in Pseudocercospora fuligena

Class: Carbohydrate metabolism. Proteins placed by automatic annotation (unreviewed entries).

Sub-pathway: D-ribose 5-phosphate from beta-D-ribopyranose
Step 2 of 2: ribokinase (EC 2.7.1.15). Genes: HII31_11663 (A0A8H6R9U8)
  D-ribose + ATP = D-ribose 5-phosphate + ADP + H(+) [RHEA:13697]
